EIF5A hypusination in Penicillium brasilianum

Class: Protein modification. Proteins placed by automatic annotation (unreviewed entries).

Member: deoxyhypusine monooxygenase (EC 1.14.99.29). Genes: LIA1 (PMG11_10293, A0A0F7TYI4)
  [eIF5A protein]-deoxyhypusine + AH2 + O2 = [eIF5A protein]-hypusine + A + H2O [RHEA:14101]
